Organism: Gelidibacter sediminis. Proteins placed by automatic annotation (unreviewed entries).

Member: 3-hydroxyacyl-CoA dehydrogenase (EC 1.1.1.35). Genes: BXY82_1713 (A0A4R7PXJ1)
  a (3S)-3-hydroxyacyl-CoA + NAD(+) = a 3-oxoacyl-CoA + NADH + H(+) [RHEA:22432]

Pathway: fatty acid beta-oxidation (lipid metabolism) in Gelidibacter sediminis.
